Acetoin degradation in Streptomyces arboris

Class: Ketone degradation. Proteins placed by automatic annotation (unreviewed entries).

Other members. Genes: F5983_37525 (A0A5N5EB04)
